MapMan bin: Vesicle trafficking > post-Golgi trafficking > vesicle tethering > RAB-GTPase activities > E-class RAB GTPase
Species: Oryza sativa Kitaake
Database: MapMan bin assignment (PLAZA 5.0)
Identifier: 22.3.4.1.5
Parent bin: Vesicle trafficking > post-Golgi trafficking > vesicle tethering > RAB-GTPase activities

Genes assigned to this bin (4):
OsKitaake03g392900, OsKitaake05g188100, OsKitaake07g061900, OsKitaake07g084600
